Organism: Helcococcus kunzii ATCC 51366. Proteins placed by automatic annotation (unreviewed entries).

Sub-pathway: phosphatidylglycerol from CDP-diacylglycerol
Step 1 of 2: CDP-diacylglycerol--glycerol-3-phosphate 1-phosphatidyltransferase (EC 2.7.8.5). Genes: HMPREF9709_00755 (H3NN44)
  a CDP-1,2-diacyl-sn-glycerol + sn-glycerol 3-phosphate = a 1,2-diacyl-sn-glycero-3-phospho-(1'-sn-glycero-3'-phosphate) + CMP + H(+) [RHEA:12593]

Pathway: phosphatidylglycerol biosynthesis (phospholipid metabolism) in Helcococcus kunzii ATCC 51366.
